acetylsalicylic acid pharmacodynamics pathway
Pan paniscus, Rat Genome Database Pathway Ontology annotations

The actual targets of acetylsalicylic acid known as aspirin were discovered after the drug was marketed. It was believed that it acts upon the central nervous system, but its true mode of action is to  irreversibly inhibit  cuclooxygenase enzyme COX-1 and to a lesser extent COX-2, thus suppressing the downstream production of prostaglandins and thromboxanes. Genetic variations can cause differences in the response of the organism to the drug.

Identifier: PW:0001615
Parent terms: is a acetylsalicylic acid drug pathway
Evidence codes: ISO sequence orthology

Genes annotated directly: ISO from SMPDB (27):
AKR1C3, ALOX12, ALOX12B, ALOX15, ALOX5, CBR1, CYP2B6, CYP2C8, CYP2E1, CYP2J2, CYP2U1, CYP4A11, CYP4F3, CYP4F8, EPHX2, GGT1, GPX1, LOC100971127, LTA4H, LTC4S, PRXL2B, PTGDS, PTGES, PTGIS, PTGS1,
PTGS2, TBXAS1
